Organism: Marchantia polymorpha
Source: MapMan bin assignment (MapMan store resource 538)

Component TRAPPC8/TRS85 (1):
mapoly0053s0062

Component TRAPPC11 (2):
mapoly0077s0054 mapoly0075s0041

Component TRAPPC12 (1):
mapoly0165s0018

MapMan bin: Vesicle trafficking > multi-pathway trafficking regulation > vesicle tethering > TRAPP-III-complex-specific components
Identifier: 22.5.2.7
Parent bin: Vesicle trafficking > multi-pathway trafficking regulation > vesicle tethering
Child terms with annotated genes: Vesicle trafficking > multi-pathway trafficking regulation > vesicle tethering > TRAPP-III-complex-specific components > component TRAPPC8/TRS85 (1); Vesicle trafficking > multi-pathway trafficking regulation > vesicle tethering > TRAPP-III-complex-specific components > component TRAPPC11 (2); Vesicle trafficking > multi-pathway trafficking regulation > vesicle tethering > TRAPP-III-complex-specific components > component TRAPPC12 (1)
